Pathway: Novobiocin biosynthesis - Tsukamurella paurometabola
KEGG pathway tpr00401
Organism: Tsukamurella paurometabola (Prokaryotes > Bacteria > Actinomycetota > Tsukamurella)
The steps and any description are KEGG's general ones. This genome's genes are matched to them by orthology.
Class: Metabolism > Biosynthesis of other secondary metabolites

## Reactions
L-Tyrosine <=> 3-(4-Hydroxyphenyl)pyruvate. L-Tyrosine + 2-Oxoglutarate <=> 3-(4-Hydroxyphenyl)pyruvate + L-Glutamate (R00734, EC 2.6.1.9). Catalysed by histidinol-phosphate aminotransferase: Tpau_2024, Tpau_4075.
Prephenate => 3-(4-Hydroxyphenyl)pyruvate. Prephenate + NAD+ <=> 3-(4-Hydroxyphenyl)pyruvate + CO2 + NADH + H+ (R01728, EC 1.3.1.12). Catalysed by prephenate dehydrogenase: Tpau_4050.
